Organism: Zoysia japonica ssp. nagirizaki
Source: MapMan bin assignment (PLAZA 5.0)

Complex (8):
Zjn_sc00008.1.g02400.1.sm.mkhc, Zjn_sc00015.1.g02080.1.sm.mkhc, Zjn_sc00016.1.g03990.1.sm.mkhc, Zjn_sc00024.1.g01200.1.sm.mkhc, Zjn_sc00024.1.g02420.1.sm.mkhc, Zjn_sc00024.1.g02430.1.am.mkhc, Zjn_sc00089.1.g01170.1.am.mkhc, Zjn_sc00132.1.g00640.1.sm.mkhc

Subgroup 2 (1):
Zjn_sc00003.1.g03680.1.sm.mkhc

Subgroup 3 (2):
Zjn_sc00009.1.g00010.1.sm.mkhc, Zjn_sc00067.1.g00010.1.sm.mk

Subgroup 4 (1):
Zjn_sc00097.1.g00520.1.sm.mkhc

Nucleotide exchange factor (1):
Zjn_sc00008.1.g08190.1.sm.mkhc

MapMan bin: Protein homeostasis > protein quality control > ER Quality Control (ERQC) machinery > BiP chaperone system
Identifier: 19.1.1.2
Parent bin: Protein homeostasis > protein quality control > ER Quality Control (ERQC) machinery
Child terms with annotated genes: Protein homeostasis > protein quality control > ER Quality Control (ERQC) machinery > BiP chaperone system > ERdj3B-BiP-SDF2 chaperone complex (8); Protein homeostasis > protein quality control > ER Quality Control (ERQC) machinery > BiP chaperone system > co-chaperone (ERdj3a) (1); Protein homeostasis > protein quality control > ER Quality Control (ERQC) machinery > BiP chaperone system > co-chaperone (P58/ERdj6) (2); Protein homeostasis > protein quality control > ER Quality Control (ERQC) machinery > BiP chaperone system > co-chaperone (ERdj7) (1); Protein homeostasis > protein quality control > ER Quality Control (ERQC) machinery > BiP chaperone system > nucleotide exchange factor (Sil1) (1)
